# Galactose metabolism - Molothrus ater (brown-headed cowbird)
KEGG pathway mate00052
Organism: Molothrus ater (brown-headed cowbird) (Eukaryotes > Animals > Birds > Passeriformes)
Projected from a reference pathway through KEGG orthologs, so not all of it need apply to this organism.
Only part of this genome's gene assignments is listed here.
Class: Metabolism > Carbohydrate metabolism

Galactose degradation, Leloir pathway, galactose => alpha-D-glucose-1P (module M00632, partly present)
(1) D-Galactose <=> alpha-D-Galactose (R10619, EC 5.1.3.3). Catalysed by aldose 1-epimerase: GALM (118684686).
(2) alpha-D-Galactose => alpha-D-Galactose 1-phosphate. Reaction R01092.
(3) alpha-D-Galactose 1-phosphate + UDP-glucose <=> UDP-alpha-D-galactose + D-Glucose 1-phosphate. Reaction R00955.
(4) UDP-alpha-D-galactose <=> UDP-glucose. UDP-glucose <=> UDP-alpha-D-galactose (R00291, EC 5.1.3.2). Catalysed by UDP-glucose 4-epimerase: GALE (118695467).

Further reactions
- D-Galactose <=> Galactitol. D-Galactose + NADH + H+ <=> Galactitol + NAD+ (R01093, EC 1.1.1.21). Catalysed by aldehyde reductase: 118697543, 118697545, 118697548.
- D-Tagatose 6-phosphate <=> D-Tagatose 1,6-bisphosphate. D-Tagatose 6-phosphate + ATP <=> D-Tagatose 1,6-bisphosphate + ADP (R03236, EC 2.7.1.11). Catalysed by 6-phosphofructokinase 1: PFKL (118690075), PFKM (118697331), PFKP (118701810).
- D-Tagatose 6-phosphate <=> D-Tagatose 1,6-bisphosphate. CTP + D-Tagatose 6-phosphate <=> CDP + D-Tagatose 1,6-bisphosphate (R03237, EC 2.7.1.11). Catalysed by 6-phosphofructokinase 1: PFKL, PFKM, PFKP.
- D-Tagatose 6-phosphate <=> D-Tagatose 1,6-bisphosphate. UTP + D-Tagatose 6-phosphate <=> UDP + D-Tagatose 1,6-bisphosphate (R03238, EC 2.7.1.11). Catalysed by 6-phosphofructokinase 1: PFKL, PFKM, PFKP.
- D-Tagatose 6-phosphate <=> D-Tagatose 1,6-bisphosphate. ITP + D-Tagatose 6-phosphate <=> IDP + D-Tagatose 1,6-bisphosphate (R03239, EC 2.7.1.11). Catalysed by 6-phosphofructokinase 1: PFKL, PFKM, PFKP.
- D-Galactose <=> Galactitol. D-Galactose + NADPH + H+ <=> Galactitol + NADP+ (R01095, EC 1.1.1.21). Catalysed by aldehyde reductase: 118697543, 118697545, 118697548.
- UDP-alpha-D-galactose => Lactose. UDP-alpha-D-galactose + D-Glucose <=> UDP + Lactose (R00503, EC 2.4.1.22). Catalysed by beta-1,4-galactosyltransferase 1: B4GALT1 (118699687); beta-1,4-galactosyltransferase 2: B4GALT2 (118689404).
- Lactose => alpha-D-Glucose + D-Galactose. Lactose + H2O <=> alpha-D-Glucose + D-Galactose (R01678, EC 3.2.1.108, 3.2.1.23). Catalysed by lactase-phlorizin hydrolase: LCT (118688796); beta-galactosidase: GLB1 (118701575).
- alpha-D-Glucose <=> alpha-D-Glucose 6-phosphate. ATP + alpha-D-Glucose <=> ADP + alpha-D-Glucose 6-phosphate (R01786, EC 2.7.1.1, 2.7.1.2). Catalysed by hexokinase: HK1 (118688038), 118688348, 118695209; glucokinase: GCK (118695217).
- alpha-D-Glucose 6-phosphate <=> alpha-D-Glucose. alpha-D-Glucose 6-phosphate + H2O <=> alpha-D-Glucose + Orthophosphate (R01788, EC 3.1.3.9). Catalysed by glucose-6-phosphatase: G6PC2 (118689021), G6PC1 (118696749).
- alpha-D-Galactosyl-(1->3)-1D-myo-inositol <=> D-Galactose + myo-Inositol. alpha-D-Galactosyl-(1->3)-1D-myo-inositol + H2O <=> myo-Inositol + D-Galactose (R01194, EC 3.2.1.22). Catalysed by alpha-galactosidase: GLA (118698748).
- Raffinose => Sucrose. Raffinose + H2O <=> D-Galactose + Sucrose (R01103, EC 3.2.1.22). Catalysed by alpha-galactosidase: GLA.
- Sucrose => D-Glucose + D-Fructose. Sucrose + H2O <=> D-Fructose + D-Glucose (R00801, EC 3.2.1.20). Catalysed by lysosomal alpha-glucosidase: 118692368, GAA (118693941); neutral alpha-glucosidase C: GANC (118686824).
- Melibiose => D-Galactose + D-Glucose. Melibiose + H2O <=> D-Galactose + D-Glucose (R01101, EC 3.2.1.22). Catalysed by alpha-galactosidase: GLA.
- Stachyose => D-Galactose + Raffinose. Stachyose + H2O <=> Raffinose + D-Galactose (R03634, EC 3.2.1.22). Catalysed by alpha-galactosidase: GLA.
- D-Gal alpha 1->6D-Gal alpha 1->6D-Glucose => Melibiose + D-Galactose. D-Gal alpha 1->6D-Gal alpha 1->6D-Glucose + H2O <=> D-Galactose + Melibiose (R05549, EC 3.2.1.22). Catalysed by alpha-galactosidase: GLA.
- D-Glucose 1-phosphate <=> UDP-glucose. UTP + D-Glucose 1-phosphate <=> Diphosphate + UDP-glucose (R00289, EC 2.7.7.9). Catalysed by UTP--glucose-1-phosphate uridylyltransferase: UGP2 (118685321).
- D-Glucose 1-phosphate <=> alpha-D-Glucose 6-phosphate (R00959, EC 5.4.2.2). Catalysed by phosphoglucomutase: PGM1 (118689499); phosphoglucomutase / phosphopentomutase: PGM2 (118686313).
- 3-beta-D-Galactosyl-sn-glycerol <=> Glycerol + D-Galactose. 3-beta-D-Galactosyl-sn-glycerol + H2O <=> D-Galactose + Glycerol (R01104, EC 3.2.1.22). Catalysed by alpha-galactosidase: GLA.
- Epimelibiose <=> D-Mannose + D-Galactose. Epimelibiose + H2O <=> D-Mannose + D-Galactose (R01329, EC 3.2.1.22). Catalysed by alpha-galactosidase: GLA.
- Melibiitol <=> D-Sorbitol + D-Galactose. Melibiitol + H2O <=> D-Sorbitol + D-Galactose (R02926, EC 3.2.1.22). Catalysed by alpha-galactosidase: GLA.
